7-cyano-7-deazaguanine biosynthesis in Desulfitobacterium dichloroeliminans LMG P-21439

Class: Purine metabolism. Proteins placed by automatic annotation (unreviewed entries).

Member: 7-cyano-7-deazaguanine synthase (EC 6.3.4.20). Genes: queC (Desdi_2221, L0F750)
  7-carboxy-7-carbaguanine + NH4(+) + 2 ATP = 7-cyano-7-carbaguanine + 2 AMP + 2 diphosphate + 2 H(+) [RHEA:27982]
